Lipoic acid metabolism - Acetobacter ascendens
KEGG pathway aasc00785
Organism: Acetobacter ascendens (Prokaryotes > Bacteria > Alphaproteobacteria > Acetobacter)
Projected from a reference pathway through KEGG orthologs, so not all of it need apply to this organism.
Class: Metabolism > Metabolism of cofactors and vitamins

Pyruvate oxidation, pyruvate => acetyl-CoA (module M00307, complete in this genome):
1) Pyruvate + Thiamin diphosphate => 2-(alpha-Hydroxyethyl)thiamine diphosphate. Pyruvate + Thiamin diphosphate <=> 2-(alpha-Hydroxyethyl)thiamine diphosphate + CO2 (R00014, EC 1.2.4.1). Catalysed by pyruvate dehydrogenase E1 component subunit alpha: A4S02_04060; pyruvate dehydrogenase E1 component subunit beta: A4S02_04055.
2) 2-(alpha-Hydroxyethyl)thiamine diphosphate + Enzyme N6-(lipoyl)lysine <=> [Dihydrolipoyllysine-residue acetyltransferase] S-acetyldihydrolipoyllysine + Thiamin diphosphate (R03270, EC 1.2.4.1). Catalysed by pyruvate dehydrogenase E1 component subunit alpha: A4S02_04060; pyruvate dehydrogenase E1 component subunit beta: A4S02_04055.
3) [Dihydrolipoyllysine-residue acetyltransferase] S-acetyldihydrolipoyllysine => Acetyl-CoA + Enzyme N6-(dihydrolipoyl)lysine. Acetyl-CoA + Enzyme N6-(dihydrolipoyl)lysine <=> CoA + [Dihydrolipoyllysine-residue acetyltransferase] S-acetyldihydrolipoyllysine (R02569, EC 2.3.1.12). Catalysed by pyruvate dehydrogenase E2 component (dihydrolipoyllysine-residue acetyltransferase): A4S02_00960, A4S02_04050.
* Alternative to steps 1-3: Pyruvate => Acetyl-CoA. Pyruvate + CoA + NAD+ <=> Acetyl-CoA + CO2 + NADH + H+ (R00209, EC 1.2.1.104). Catalysed by pyruvate dehydrogenase E1 component subunit alpha: A4S02_04060; pyruvate dehydrogenase E1 component subunit beta: A4S02_04055; dihydrolipoyl dehydrogenase: A4S02_01880, A4S02_04045; pyruvate dehydrogenase E2 component (dihydrolipoyllysine-residue acetyltransferase): A4S02_00960, A4S02_04050. Alternatively: 2 Reduced ferredoxin + Acetyl-CoA + CO2 + 2 H+ <=> 2 Oxidized ferredoxin + Pyruvate + CoA (R01196, EC 1.2.7.1). Catalysed by pyruvate-ferredoxin/flavodoxin oxidoreductase: A4S02_05465. Alternatively: Pyruvate + CoA + Oxidized flavodoxin <=> Acetyl-CoA + CO2 + Reduced flavodoxin (R10866, EC 1.2.8.1). Catalysed by pyruvate-ferredoxin/flavodoxin oxidoreductase: A4S02_05465.
4) Enzyme N6-(dihydrolipoyl)lysine <=> Enzyme N6-(lipoyl)lysine. Enzyme N6-(dihydrolipoyl)lysine + NAD+ <=> Enzyme N6-(lipoyl)lysine + NADH + H+ (R07618, EC 1.8.1.4). Catalysed by dihydrolipoyl dehydrogenase: A4S02_01880, A4S02_04045.

Glycine cleavage system (module M00621, complete in this genome):
1) Glycine + Lipoylprotein <=> [Protein]-S8-aminomethyldihydrolipoyllysine + CO2 (R03425, EC 1.4.4.2). Catalysed by glycine cleavage system P protein (glycine dehydrogenase): A4S02_13735.
2) [Protein]-S8-aminomethyldihydrolipoyllysine + Tetrahydrofolate <=> Dihydrolipoylprotein + 5,10-Methylenetetrahydrofolate + Ammonia (R04125, EC 2.1.2.10). Catalysed by glycine cleavage system T protein (aminomethyltransferase): gcvT (A4S02_13725).
3) Dihydrolipoylprotein <=> Lipoylprotein. Dihydrolipoylprotein + NAD+ <=> Lipoylprotein + NADH + H+ (R03815, EC 1.8.1.4). Catalysed by dihydrolipoyl dehydrogenase: A4S02_01880, A4S02_04045.
4) From the substrate of step 2: Glycine + Tetrahydrofolate => Ammonia + 5,10-Methylenetetrahydrofolate. Glycine + Tetrahydrofolate + NAD+ <=> 5,10-Methylenetetrahydrofolate + Ammonia + CO2 + NADH + H+ (R01221, EC 1.4.1.27). Catalysed by glycine cleavage system P protein (glycine dehydrogenase): A4S02_13735; dihydrolipoyl dehydrogenase: A4S02_01880, A4S02_04045; glycine cleavage system T protein (aminomethyltransferase): gcvT; glycine cleavage system H protein: A4S02_13730.

Lipoic acid biosynthesis, plants and bacteria, octanoyl-ACP => dihydrolipoyl-E2/H (module M00881, complete in this genome):
1) Octanoyl-[acp] => [Lipoyl-carrier protein E2]-N6-octanoyl-L-lysine. Reaction R12427. No gene is listed for this step.
2) [Lipoyl-carrier protein E2]-N6-octanoyl-L-lysine => Enzyme N6-(dihydrolipoyl)lysine. [Lipoyl-carrier protein E2]-N6-octanoyl-L-lysine + [Fe-S] cluster scaffold protein carrying a [4Fe-4S]2+ cluster + 2 S-Adenosyl-L-methionine + 2 Reduced [2Fe-2S] ferredoxin + 8 H+ <=> Enzyme N6-(dihydrolipoyl)lysine + [Fe-S] cluster scaffold protein + 2 Hydrogen sulfide + 4 Fe2+ + 2 L-Methionine + 2 5'-Deoxyadenosine + 2 Oxidized [2Fe-2S] ferredoxin (R12423, EC 2.8.1.8). Catalysed by lipoyl synthase: A4S02_04040.
3) From the substrate of step 1: Octanoyl-[acp] => [Glycine cleavage system H]-N6-octanoyl-L-lysine. Reaction R12428. No gene is listed for this step.
4) [Glycine cleavage system H]-N6-octanoyl-L-lysine => Dihydrolipoylprotein. [Glycine cleavage system H]-N6-octanoyl-L-lysine + [Fe-S] cluster scaffold protein carrying a [4Fe-4S]2+ cluster + 2 S-Adenosyl-L-methionine + 2 Reduced [2Fe-2S] ferredoxin + 8 H+ <=> Dihydrolipoylprotein + [Fe-S] cluster scaffold protein + 2 Hydrogen sulfide + 4 Fe2+ + 2 L-Methionine + 2 5'-Deoxyadenosine + 2 Oxidized [2Fe-2S] ferredoxin (R12424, EC 2.8.1.8). Catalysed by lipoyl synthase: A4S02_04040.

Further reactions:
* 2-Oxoglutarate + Thiamin diphosphate => 3-Carboxy-1-hydroxypropyl-ThPP. 2-Oxoglutarate + Thiamin diphosphate <=> 3-Carboxy-1-hydroxypropyl-ThPP + CO2 (R00621, EC 1.2.4.2). Catalysed by 2-oxoglutarate dehydrogenase E1 component: A4S02_01870.
* 3-Carboxy-1-hydroxypropyl-ThPP + Enzyme N6-(lipoyl)lysine <=> [Dihydrolipoyllysine-residue succinyltransferase] S-succinyldihydrolipoyllysine + Thiamin diphosphate (R03316, EC 1.2.4.2). Catalysed by 2-oxoglutarate dehydrogenase E1 component: A4S02_01870.
* [Dihydrolipoyllysine-residue succinyltransferase] S-glutaryldihydrolipoyllysine => Enzyme N6-(dihydrolipoyl)lysine + Glutaryl-CoA. Glutaryl-CoA + Enzyme N6-(dihydrolipoyl)lysine <=> CoA + [Dihydrolipoyllysine-residue succinyltransferase] S-glutaryldihydrolipoyllysine (R02571, EC 2.3.1.61). Catalysed by 2-oxoglutarate dehydrogenase E2 component (dihydrolipoamide succinyltransferase): A4S02_01875.
* [Dihydrolipoyllysine-residue succinyltransferase] S-succinyldihydrolipoyllysine => Succinyl-CoA + Enzyme N6-(dihydrolipoyl)lysine. Succinyl-CoA + Enzyme N6-(dihydrolipoyl)lysine <=> CoA + [Dihydrolipoyllysine-residue succinyltransferase] S-succinyldihydrolipoyllysine (R02570, EC 2.3.1.61). Catalysed by 2-oxoglutarate dehydrogenase E2 component (dihydrolipoamide succinyltransferase): A4S02_01875.

Other genes on the map:
* A4S02_03530: lipoate-protein ligase

Modules complete in this genome:
* Glycine cleavage system (M00621)
* Pyruvate oxidation, pyruvate => acetyl-CoA (M00307)
* Lipoic acid biosynthesis, plants and bacteria, octanoyl-ACP => dihydrolipoyl-E2/H (M00881)
